CTP biosynthesis via de novo pathway in Oceanibaculum indicum P24

Class: Pyrimidine metabolism. Proteins placed by automatic annotation (unreviewed entries).

Sub-pathway: UDP from UMP (UMPK route)
Step 1 of 1: UMP kinase (EC 2.7.4.22). Genes: pyrH (P24_10555, K2IXV3)
  UMP + ATP = UDP + ADP [RHEA:24400]

Sub-pathway: CTP from UDP
Step 2 of 2: CTP synthase (glutamine hydrolyzing) (EC 6.3.4.2). Genes: pyrG (P24_04894, K2JT67)
  UTP + L-glutamine + ATP + H2O = CTP + L-glutamate + ADP + phosphate + 2 H(+) [RHEA:26426]
  L-glutamine + H2O = L-glutamate + NH4(+) [RHEA:15889]
  UTP + NH4(+) + ATP = CTP + ADP + phosphate + 2 H(+) [RHEA:16597]
